Organism: Olea europaea
Source: MapMan bin assignment (PLAZA 5.0)

Complex (11):
Oeu009488.1, Oeu018121.1, Oeu023984.1, Oeu031866.1, Oeu033054.1, Oeu033889.1, Oeu036638.3, Oeu039033.2, Oeu040563.2, Oeu045244.1, Oeu055625.1

Complex (3):
Oeu058668.1, Oeu062595.4, Oeu017091.1

Complex (19):
Oeu009249.1, Oeu013884.1, Oeu049520.1, Oeu022909.3, Oeu052811.1, Oeu016049.1, Oeu045663.4, Oeu000492.1, Oeu026639.2, Oeu057341.1, Oeu000304.1, Oeu039675.2, Oeu050306.1, Oeu000335.2, Oeu033805.1, Oeu001924.1, Oeu002851.2, Oeu039115.1, Oeu021465.1

VPS4-VTA1 complex (5):
Oeu011740.1, Oeu031486.1, Oeu035548.1, Oeu051614.1, Oeu054311.1

Factor (15):
Oeu027228.1, Oeu039721.1, Oeu033299.1, Oeu018230.2, Oeu036197.1, Oeu002228.1, Oeu003404.1, Oeu036730.1, Oeu028160.1, Oeu057625.1, Oeu018435.1, Oeu048165.1, Oeu012557.1, Oeu055862.1, Oeu029932.1

MapMan bin: Vesicle trafficking > endocytic trafficking > ESCRT-mediated sorting
Identifier: 22.4.1
Parent bin: Vesicle trafficking > endocytic trafficking
Child terms with annotated genes: Vesicle trafficking > endocytic trafficking > ESCRT-mediated sorting > ESCRT-I complex (11); Vesicle trafficking > endocytic trafficking > ESCRT-mediated sorting > ESCRT-II complex (3); Vesicle trafficking > endocytic trafficking > ESCRT-mediated sorting > ESCRT-III complex (19); Vesicle trafficking > endocytic trafficking > ESCRT-mediated sorting > VPS4-VTA1 ESCRT-disassembly complex (5); Vesicle trafficking > endocytic trafficking > ESCRT-mediated sorting > ESCRT-regulatory factor (ISTL) (15)
